A KEGG organism pathway
Organism: Psittacula echo (Mauritius parakeet) (Eukaryotes > Animals > Birds > Psittaciformes)
The steps and any description are KEGG's general ones. This genome's genes are matched to them by orthology.
Only part of this genome's gene assignments is listed here.

## Genes
- RIOK2 (308231307): RIO kinase 2 [K07179; EC 2.7.11.1]
- XRN2 (308219643): 5'-3' exoribonuclease 2 [K12619; EC 3.1.13.-]
- NXT2 (308224728): NTF2-related export protein 1/2 [K14285]
- XPO1 (308219747): exportin-1 [K14290]
- WDR75 (308222751): NET1-associated nuclear protein 1 (U3 small nucleolar RNA-associated protein 17) [K14552]
- UTP18 (308226947): U3 small nucleolar RNA-associated protein 18 [K14553]
- WDR36 (308232155): U3 small nucleolar RNA-associated protein 21 [K14554]
- NOP56 (308220376): nucleolar protein 56 [K14564]
- NVL (308220676): ribosome biogenesis ATPase [K14571]
- AFG2A (308218379): ATPase family gene 2 protein homolog A [K14575]

The pathway described above: Ribosome biogenesis in eukaryotes - Psittacula echo (Mauritius parakeet)
KEGG pathway pech03008
Class: Genetic Information Processing > Translation
